HGF
Organism: Macaca mulatta

Receptors in cell-cell communication lists:
- CD44: listed by ConnectomeDB2025; inferred from the human pair; PMID 10037743, 26181364
- MET: listed by ConnectomeDB2025; inferred from the human pair; PMID 15167892, 1655405, 1846706, 18495663, 19433454, 22689693
- NRP1: listed by ConnectomeDB2025; inferred from the human pair; PMID 15695515, 18065694
- NRP2: listed by ConnectomeDB2025; inferred from the human pair; PMID 18065694
- SDC1: listed by ConnectomeDB2025; inferred from the human pair; PMID 11830493